Organism: Mus musculus (translated from human by orthology)
Evidence: text mining, prediction, high-throughput screens or automatic expansion of pathway diagrams; not curated as such by hand

Text-mined or predicted regulation:
1. Transcription factors without a cited paper, each regulates transcription of [this gene product]: Cebpa, Esr1 [PAZAR, DoRothEA confidence D]

Target: Sec14l3
Identifier: Q5SQ27